A KEGG organism pathway
Organism: Microbacterium azadirachtae (Prokaryotes > Bacteria > Actinomycetota > Microbacterium)
Projected from a reference pathway through KEGG orthologs, so not all of it need apply to this organism.

## Reactions
* L-Glutamate => L-Glutamyl 5-phosphate. ATP + L-Glutamate <=> ADP + L-Glutamyl 5-phosphate (R00239, EC 2.7.2.11). Catalysed by glutamate 5-kinase: proB (NFX31_07305).
* L-Glutamyl 5-phosphate => L-Glutamate 5-semialdehyde. L-Glutamate 5-semialdehyde + Orthophosphate + NADP+ <=> L-Glutamyl 5-phosphate + NADPH + H+ (R03313, EC 1.2.1.41). Catalysed by glutamate-5-semialdehyde dehydrogenase: NFX31_07310.

The pathway described above: Carbapenem biosynthesis - Microbacterium azadirachtae
KEGG pathway maza00332
Class: Metabolism > Biosynthesis of other secondary metabolites

Carbapenems are broad-spectrum beta-lactam antibiotics, which are often considered as the antibiotics of last resort. A naturally occurring carbapenem, thienamycin, was first discovered in Streptomyces cattleya. This diagram shows how a simple carbapenem, carbapenem-3-carboxylate, is synthesized from malonyl-CoA and pyrroline-5-carboxylate. For structurally complex carbapenems, such as thienamycin, olivanic acid, epi-thienamycin and carbapenems of the OA-6129 group, uncertainty remains about the mechanism and timing for the inversion of the C-5 carbapenam bridgehead, the desaturation of the C-2/C-3 bond and the attachment of the C-2 and C-6 side chains.
